# RNA processing > organelle machinery > RNA modification > C-to-U RNA editing > PPR-type RNA editing factor activities > RNA editing factor (AHG11)

Organism: Chenopodium quinoa
Source: MapMan bin assignment (MapMan store resource 546)

Genes assigned to this bin (1):
- aur62023418-ra

Identifier: 16.6.2.2.4.19
Parent bin: RNA processing > organelle machinery > RNA modification > C-to-U RNA editing > PPR-type RNA editing factor activities
